Cell cycle organisation > organellar DNA replication > genome stability maintenance > recombinase (RecA)
Utricularia gibba, MapMan bin assignment (PLAZA 5.0)

Identifier: 13.5.8.1
Parent bin: Cell cycle organisation > organellar DNA replication > genome stability maintenance

Genes assigned to this bin (3):
- unitig_578.g16417
- unitig_37.g12208
- unitig_22.g6054
